Pathway: Apoptosis - fly - Camelus dromedarius (Arabian camel)
KEGG pathway cdk04214
Organism: Camelus dromedarius (Arabian camel) (Eukaryotes > Animals > Mammals > Artiodactyla)
Projected from a reference pathway through KEGG orthologs, so not all of it need apply to this organism.
Class: Cellular Processes > Cell growth and death

## Interactions and regulation (reference wiring, genes placed by orthology)
* Key: -> activation, -| inhibition, => induced expression, =| repressed expression, --- binding, -+- dissociation, ..> indirect effect, -/- lost interaction, ... state change.
* ELF2/ELF1/ELF4 => CASP7
* PRDX2/PRDX4 -| XIAP
* XIAP -| CASP7; TRAF4
* CASP7 -| BTF3/BTF3L4; LMNB1/LMNB2; EIF5; PARP1
* TRAF4 -> MAP3K5
* MAP3K5 -> MAPK10/MAPK8/MAPK9 (indirect effect)
* MAPK10/MAPK8/MAPK9 -> JUN (phosphorylation)
* JUN => DUSP10
* DUSP10 -| MAPK10/MAPK8/MAPK9
* EIF2AK3 -> ATF4
* ATF4 -| XIAP (repression)
* HTRA2 -| XIAP
* CASP8 -> CASP7
* EGFR -> KRAS
* KRAS -> BRAF
* BRAF -> MAPK1/MAPK3
* the complex of STK3 + SAV1 + LATS2/LATS1 -| XIAP (repression)
* ATM -> TP63
* ATR -> TP63
* TRAF6 -> the complex of TAB2 + MAP3K7
* MAP3K7 -> MAP2K7 (phosphorylation)
* MAP2K7 -> MAPK10/MAPK8/MAPK9 (phosphorylation)

## Genes
* BTF3 (105084790): nascent polypeptide-associated complex subunit beta [K01527]
* BTF3L4 (105092961): nascent polypeptide-associated complex subunit beta [K01527]
* APAF1 (105097442): apoptotic protease-activating factor 1 isoform X1 [K02084]
* BOK (105096205): Bcl-2-related ovarian killer protein [K02561]
* TRAF6 (105106823): TNF receptor-associated factor 6 [K03175; EC 2.3.2.27]
* EIF5 (105103449): translation initiation factor 5 [K03262]
* PRDX2 (105100750): peroxiredoxin-2 [K03386; EC 1.11.1.24]
* PRDX4 (105103965): peroxiredoxin-4 isoform X1 [K03386; EC 1.11.1.24]
* EGFR (105105749): LOW QUALITY PROTEIN: epidermal growth factor receptor [K04361; EC 2.7.10.1]
* BRAF (105091663): serine/threonine-protein kinase B-raf isoform X1 [K04365; EC 2.7.11.1]
* MAPK1 (105095214): mitogen-activated protein kinase 1 [K04371; EC 2.7.11.24]
* MAPK3 (105102769): mitogen-activated protein kinase 3 [K04371; EC 2.7.11.24]
* ATF4 (105091928): cyclic AMP-dependent transcription factor ATF-4 [K04374]
* CASP7 (105091687): caspase-7 [K04397; EC 3.4.22.60]
* CASP8 (105099181): caspase-8 [K04398; EC 3.4.22.61]
* TAB2 (105100906): TGF-beta-activated kinase 1 and MAP3K7-binding protein 2 isoform X1 [K04404]
* STK3 (105090573): serine/threonine-protein kinase 3 isoform X1 [K04412]
* MAP3K5 (105092037): mitogen-activated protein kinase kinase kinase 5 isoform X1 [K04426; EC 2.7.11.25]
* MAP3K7 (105095522): mitogen-activated protein kinase kinase kinase 7 isoform X1 [K04427; EC 2.7.11.25]
* MAP2K7 (105087572): dual specificity mitogen-activated protein kinase kinase 7 isoform X1 [K04431; EC 2.7.12.2]
* MAPK10 (105091591): mitogen-activated protein kinase 10 isoform X4 [K04440; EC 2.7.11.24]
* MAPK8 (105094659): mitogen-activated protein kinase 8 isoform X1 [K04440; EC 2.7.11.24]
* MAPK9 (105100625): mitogen-activated protein kinase 9 isoform X1 [K04440; EC 2.7.11.24]
* JUN (105092850): LOW QUALITY PROTEIN: transcription factor AP-1 [K04448]
* XIAP (105098886): E3 ubiquitin-protein ligase XIAP isoform X2 [K04725; EC 2.3.2.27]
* AIFM1 (105098815): apoptosis-inducing factor 1 [K04727; EC 1.-.-.-]
* ATM (105096603): serine-protein kinase ATM isoform X1 [K04728; EC 2.7.11.1]
* TSPO2 (105086736): LOW QUALITY PROTEIN: translocator protein 2 [K05770]
* TSPO (105091865): translocator protein isoform X1 [K05770]
* MFN2 (105107041): mitofusin-2 isoform X1 [K06030; EC 3.6.5.-]
* ATR (105086328): serine/threonine-protein kinase ATR [K06640; EC 2.7.11.1]
* LMNB1 (105089809): LOW QUALITY PROTEIN: lamin-B1 [K07611]
* LMNB2 (105103610): lamin-B2 isoform X1 [K07611]
* KRAS (105100066): GTPase KRas isoform X1 [K07827]
* RHOT1 (105088218): mitochondrial Rho GTPase 1 isoform X1 [K07870; EC 3.6.5.-]
* HTRA2 (105105950): serine protease HTRA2, mitochondrial isoform X2 [K08669; EC 3.4.21.108]
* 105092650: cytochrome c [K08738]
* 105095080: cytochrome c [K08738]
* 105098528: cytochrome c [K08738]
* LATS2 (105096398): serine/threonine-protein kinase LATS2 isoform X1 [K08791; EC 2.7.11.1]
* LATS1 (105100911): serine/threonine-protein kinase LATS1 [K08791; EC 2.7.11.1]
* EIF2AK3 (105104181): eukaryotic translation initiation factor 2-alpha kinase 3 isoform X1 [K08860; EC 2.7.11.1]
* ELF2 (105087081): ETS-related transcription factor Elf-2 isoform X5 [K09428]
* ELF1 (105098493): ETS-related transcription factor Elf-1 isoform X2 [K09428]
* ELF4 (105098818): ETS-related transcription factor Elf-4 [K09428]
* TRAF4 (105088169): TNF receptor-associated factor 4 [K09848]
* TP63 (105097542): tumor protein 63 isoform X1 [K10149]
* BIRC6 (105095609): LOW QUALITY PROTEIN: baculoviral IAP repeat-containing protein 6 [K10586; EC 2.3.2.23]
* SAV1 (105091411): scaffold protein salvador [K16686]
* DNM1L (105084508): dynamin-1-like protein isoform X6 [K17065; EC 3.6.5.5]
* DUSP10 (105099984): dual specificity protein phosphatase 10 [K20216; EC 3.1.3.16, 3.1.3.48]
* PARP1 (105099605): poly [ADP-ribose] polymerase 1 [K24070; EC 2.4.2.30]
